# Ranbp10
Organism: Mus musculus (translated from human by orthology)
Evidence: text mining, prediction, high-throughput screens or automatic expansion of pathway diagrams; not curated as such by hand
Identifier: Q6VN19
Protein name: Ran-binding protein 10

Text-mined or predicted regulation:
- Transcription factors without a cited paper, each regulates transcription of Ranbp10: Cebpa, Ctcf, E2f1, E2f4, Egr1, Fos, Foxa1, Gata3, Hnf4a, Mitf, Spi1, Stat1, Tfap2c, Znf263 [PAZAR, DoRothEA confidence D]; Esr1, Ets1 [ENCODE-proximal, PAZAR, DoRothEA confidence D]; Six5 [ENCODE-proximal]; Thap11 [ReMap, DoRothEA confidence D]